Pathway: Nucleotide excision repair - Equus caballus (horse)
KEGG pathway ecb03420
Organism: Equus caballus (horse) (Eukaryotes > Animals > Mammals > Perissodactyla)
Projected from a reference pathway through KEGG orthologs, so not all of it need apply to this organism.
Class: Genetic Information Processing > Replication and repair

Nucleotide excision repair (NER) is a mechanism to recognize and repair bulky DNA damage caused by compounds, environmental carcinogens, and exposure to UV-light. In humans hereditary defects in the NER pathway are linked to at least three diseases: xeroderma pigmentosum (XP), Cockayne syndrome (CS), and trichothiodystrophy (TTD). The repair of damaged DNA involves at least 30 polypeptides within two different sub-pathways of NER known as transcription-coupled repair (TCR-NER) and global genome repair (GGR-NER). TCR refers to the expedited repair of lesions located in the actively transcribed strand of genes by RNA polymerase II (RNAP II). In GGR-NER the first step of damage recognition involves XPC-hHR23B complex together with XPE complex (in prokaryotes, uvrAB complex). The following steps of GGR-NER and TCR-NER are similar.

[Genes]
CDK7 (100049964): cyclin-dependent kinase 7 isoform X1 [K02202; EC 2.7.11.22, 2.7.11.23]
POLE (100061669): DNA polymerase epsilon catalytic subunit A isoform X2 [K02324; EC 2.7.7.7]
POLE2 (100065785): DNA polymerase epsilon subunit 2 isoform X1 [K02325; EC 2.7.7.7]
POLE3 (100050165): DNA polymerase epsilon subunit 3 [K02326; EC 2.7.7.7]
POLD1 (100052455): DNA polymerase delta catalytic subunit [K02327; EC 2.7.7.7]
POLD2 (100147367): DNA polymerase delta subunit 2 [K02328]
POLR2A (100072997): DNA-directed RNA polymerase II subunit RPB1 [K03006; EC 2.7.7.6]
POLR2L (100629865): DNA-directed RNA polymerases I, II, and III subunit RPABC5 [K03007]
POLR2L (111776015): DNA-directed RNA polymerases I, II, and III subunit RPABC5 [K03007]
POLR2J (100059695): DNA-directed RNA polymerase II subunit RPB11-a [K03008]
POLR2K (100630612): DNA-directed RNA polymerases I, II, and III subunit RPABC4 [K03009]
POLR2B (100053708): DNA-directed RNA polymerase II subunit RPB2 [K03010; EC 2.7.7.6]
POLR2C (100052195): DNA-directed RNA polymerase II subunit RPB3 [K03011]
POLR2D (100069214): DNA-directed RNA polymerase II subunit RPB4 [K03012]
POLR2E (100065431): DNA-directed RNA polymerases I, II, and III subunit RPABC1 [K03013]
POLR2F (100054935): DNA-directed RNA polymerases I, II, and III subunit RPABC2 [K03014]
POLR2G (100063883): DNA-directed RNA polymerase II subunit RPB7 [K03015]
POLR2H (100059115): DNA-directed RNA polymerases I, II, and III subunit RPABC3 [K03016]
POLR2I (100051926): DNA-directed RNA polymerase II subunit RPB9 [K03017]
GTF2H1 (100056980): general transcription factor IIH subunit 1 [K03141]
100073305: general transcription factor IIH subunit 2 [K03142]
GTF2H3 (100059174): general transcription factor IIH subunit 3 [K03143]
GTF2H4 (100630479): general transcription factor IIH subunit 4 [K03144]
POLD3 (100051966): DNA polymerase delta subunit 3 [K03504]
POLD4 (100059111): DNA polymerase delta subunit 4 isoform X2 [K03505]
POLE4 (100068933): DNA polymerase epsilon subunit 4 [K03506; EC 2.7.7.7]
RBX1 (100055581): E3 ubiquitin-protein ligase RBX1 isoform X1 [K03868; EC 2.3.2.32]
PCNA (100052065): proliferating cell nuclear antigen [K04802]
CCNH (100065185): cyclin-H isoform X1 [K06634]
RPA1 (100072427): replication protein A 70 kDa DNA-binding subunit [K07466]
DDB2 (100051180): DNA damage-binding protein 2 isoform X1 [K10140]
ERCC8 (100051199): DNA excision repair protein ERCC-8 isoform X1 [K10570]
CUL4A (100033930): cullin-4A [K10609]
CUL4B (100033938): cullin-4B isoform X3 [K10609]
DDB1 (100059606): DNA damage-binding protein 1 [K10610]
RPA2 (100070826): replication protein A 32 kDa subunit [K10739]
RPA3 (100063929): replication protein A 14 kDa subunit [K10740]
RPA4 (100057104): replication protein A 30 kDa subunit [K10741]
LIG1 (100053186): DNA ligase 1 isoform X1 [K10747; EC 6.5.1.1, 6.5.1.6, 6.5.1.7]
RFC1 (100064382): replication factor C subunit 1 isoform X1 [K10754]
RFC2 (100059980): replication factor C subunit 2 isoform X2 [K10755]
RFC4 (100068189): replication factor C subunit 4 [K10755]
RFC5 (100054946): replication factor C subunit 5 [K10756]
RFC3 (100062326): replication factor C subunit 3 [K10756]
XPC (100050424): DNA repair protein complementing XP-C cells isoform X1 [K10838]
RAD23B (100059968): UV excision repair protein RAD23 homolog B [K10839]
RAD23A (100146594): UV excision repair protein RAD23 homolog A isoform X1 [K10839]
RAD23B (111767493): UV excision repair protein RAD23 homolog B-like [K10839]
111772206: UV excision repair protein RAD23 homolog B [K10839]
CETN2 (100063613): centrin-2 [K10840]
ERCC6 (100062916): DNA excision repair protein ERCC-6 isoform X1 [K10841]
MNAT1 (100051488): CDK-activating kinase assembly factor MAT1 isoform X2 [K10842]
ERCC3 (100050708): TFIIH basal transcription factor complex helicase XPB subunit isoform X1 [K10843; EC 5.6.2.4]
ERCC2 (100070804): TFIIH basal transcription factor complex helicase XPD subunit [K10844; EC 5.6.2.3]
GTF2H5 (111771414): general transcription factor IIH subunit 5 [K10845]
BIVM (102147743): DNA repair protein complementing XP-G cells isoform X1 [K10846]
XPA (100064497): DNA repair protein complementing XP-A cells isoform X1 [K10847]
ERCC4 (100050812): DNA repair endonuclease XPF [K10848; EC 3.1.-.-]
ERCC1 (100065660): DNA excision repair protein ERCC-1 [K10849]
100630725: DNA-directed RNA polymerase II subunit GRINL1A [K21987]
111771789: DNA-directed RNA polymerase II subunit GRINL1A-like [K21987]
111772092: DNA-directed RNA polymerase II subunit GRINL1A-like [K21987]
POLR2M (111772353): DNA-directed RNA polymerase II subunit GRINL1A-like [K21987]
UVSSA (100052397): UV-stimulated scaffold protein A [K23720]
